Organism: Solanum lycopersicum
Source: MapMan bin assignment (PLAZA 5.0)

Genes assigned to this bin (2):
- LOC101252753 (photosystem II 10 kDa polypeptide, chloroplastic)
- PSBR (PSII polypeptide)

MapMan bin: Photosynthesis > photophosphorylation > photosystem II > PS-II complex > component PsbR
Identifier: 1.1.1.2.8
Parent bin: Photosynthesis > photophosphorylation > photosystem II > PS-II complex
